Cyanoamino acid metabolism - Aeribacillus composti
KEGG pathway acop00460
Organism: Aeribacillus composti (Prokaryotes > Bacteria > Bacilli > Aeribacillus)
Derived from the reference map by orthology, which does not show that the pathway is active here.
Class: Metabolism > Metabolism of other amino acids

## Reactions
- alpha-Aminopropiononitrile => Alanine. alpha-Aminopropiononitrile + 2 H2O <=> Alanine + Ammonia (R03542, EC 3.5.5.1). Catalysed by nitrilase: RI196_16015, RI196_16975.
- gamma-Amino-gamma-cyanobutanoate => Glutamate. gamma-Amino-gamma-cyanobutanoate + 2 H2O <=> Glutamate + Ammonia (R01887, EC 3.5.5.1). Catalysed by nitrilase: RI196_16015, RI196_16975.
- L-Asparagine => L-Aspartate. L-Asparagine + H2O <=> L-Aspartate + Ammonia (R00485, EC 3.5.1.1). Catalysed by L-asparaginase: RI196_11850.
- 3-Cyano-L-alanine => gamma-Glutamyl-beta-cyanoalanine. 3-Cyano-L-alanine + L-Glutamate <=> gamma-Glutamyl-beta-cyanoalanine + H2O (R03970, EC 2.3.2.2). Catalysed by gamma-glutamyltranspeptidase / glutathione hydrolase: ggt (RI196_07780).
- 3-Aminopropiononitrile => gamma-Glutamyl-beta-aminopropiononitrile. 3-Aminopropiononitrile + L-Glutamate <=> gamma-Glutamyl-beta-aminopropiononitrile + H2O (R03971, EC 2.3.2.2). Catalysed by gamma-glutamyltranspeptidase / glutathione hydrolase: ggt.
- Glycine <=> L-Serine. 5,10-Methylenetetrahydrofolate + Glycine + H2O <=> Tetrahydrofolate + L-Serine (R00945, EC 2.1.2.1). Catalysed by glycine hydroxymethyltransferase: glyA (RI196_17550).
